Degradation of flavonoids - Burkholderia lata
KEGG pathway bur00946
Organism: Burkholderia lata (Prokaryotes > Bacteria > Betaproteobacteria > Burkholderia)
Projected from a reference pathway through KEGG orthologs, so not all of it need apply to this organism.
Class: Metabolism > Biosynthesis of other secondary metabolites

Reactions
- Daidzin => Daidzein. Daidzin + H2O <=> Daidzein + beta-D-Glucose (R13051, EC 3.2.1.21). Catalysed by beta-glucosidase: Bcep18194_B1822, Bcep18194_C6710.
- Genistin => Genistein. Genistin + H2O <=> Genistein + beta-D-Glucose (R13052, EC 3.2.1.21). Catalysed by beta-glucosidase: Bcep18194_B1822, Bcep18194_C6710.
- Isoquercitrin => Quercetin. Isoquercitrin + H2O <=> Quercetin + beta-D-Glucose (R13065, EC 3.2.1.21). Catalysed by beta-glucosidase: Bcep18194_B1822, Bcep18194_C6710.
- Naringenin 7-O-beta-D-glucoside => Naringenin. Naringenin 7-O-beta-D-glucoside + H2O <=> Naringenin + beta-D-Glucose (R13081, EC 3.2.1.21). Catalysed by beta-glucosidase: Bcep18194_B1822, Bcep18194_C6710.
